A KEGG organism pathway
Organism: Pseudomonas sichuanensis (Prokaryotes > Bacteria > other Gammaproteobacteria > Pseudomonas)
Projected from a reference pathway through KEGG orthologs, so not all of it need apply to this organism.

Reaction sequence 1:
1) Sulfate <=> Adenylyl sulfate. ATP + Sulfate <=> Diphosphate + Adenylyl sulfate (R00529, EC 2.7.7.4). Catalysed by bifunctional enzyme CysN/CysC: cysN (LOY51_04805); sulfate adenylyltransferase subunit 2: cysD (LOY51_04795).
2) Adenylyl sulfate => 3'-Phosphoadenylyl sulfate. ATP + Adenylyl sulfate <=> ADP + 3'-Phosphoadenylyl sulfate (R00509, EC 2.7.1.25). Catalysed by bifunctional enzyme CysN/CysC: cysN.
3) 3'-Phosphoadenylyl sulfate => Sulfite. Thioredoxin + 3'-Phosphoadenylyl sulfate <=> Thioredoxin disulfide + Sulfite + Adenosine 3',5'-bisphosphate (R02021, EC 1.8.4.8). Catalysed by phosphoadenosine phosphosulfate reductase: LOY51_09940.
4) Sulfite <=> Hydrogen sulfide. Hydrogen sulfide + 3 NADP+ + 3 H2O <=> Sulfite + 3 NADPH + 3 H+ (R00858, EC 1.8.1.2). Catalysed by sulfite reductase (NADPH) flavoprotein alpha-component: LOY51_06860, LOY51_21950; sulfite reductase (NADPH) hemoprotein beta-component: LOY51_17020.

Reaction sequence 2:
1) L-Serine => O-Acetyl-L-serine. L-Serine + Acetyl-CoA <=> O-Acetyl-L-serine + CoA (R00586, EC 2.3.1.30). Catalysed by serine O-acetyltransferase: LOY51_12580, cysE (LOY51_22050), LOY51_25890.
2) O-Acetyl-L-serine + Hydrogen sulfide => L-Cysteine. O-Acetyl-L-serine + Hydrogen sulfide <=> L-Cysteine + Acetate (R00897, EC 2.5.1.47). Catalysed by cysteine synthase: cysK (LOY51_07190).

Reaction sequence 3 (genes listed for only part of it):
1) S,S-Dimethyl-beta-propiothetin => 3-(Methylthio)propanoate. Reaction R10333. No gene is listed for this step.
2) 3-(Methylthio)propanoate => 3-(Methylthio)propanoyl-CoA. ATP + 3-(Methylthio)propanoate + CoA <=> AMP + Diphosphate + 3-(Methylthio)propanoyl-CoA (R10820, EC 6.2.1.44). Catalysed by 3-(methylthio)propionyl---CoA ligase: LOY51_11970.
3) 3-(Methylthio)propanoyl-CoA => 3-(Methylthio)acryloyl-CoA. 3-(Methylthio)propanoyl-CoA + Acceptor <=> 3-(Methylthio)acryloyl-CoA + Reduced acceptor (R11130, EC 1.3.99.41). Catalysed by 3-(methylsulfanyl)propanoyl-CoA dehydrogenase: LOY51_02075, LOY51_02085, LOY51_11965.
4) 3-(Methylthio)acryloyl-CoA => Methanethiol + Acetaldehyde. Reaction R10936. No gene is listed for this step.

Further reactions:
* 3'-Phosphoadenylyl sulfate => Adenylyl sulfate. 3'-Phosphoadenylyl sulfate + H2O <=> Adenylyl sulfate + Orthophosphate (R00508, EC 3.1.3.7). Catalysed by 3'(2'), 5'-bisphosphate nucleotidase: cysQ (LOY51_01485).
* O-Succinyl-L-homoserine + Hydrogen sulfide => Succinate + L-Homocysteine. O-Succinyl-L-homoserine + Hydrogen sulfide <=> L-Homocysteine + Succinate (R01288, EC 2.5.1.48, 2.5.1.-). Catalysed by cystathionine gamma-synthase: LOY51_10690; O-succinylhomoserine sulfhydrylase: LOY51_08255.
* Hydrogen sulfide => Polysulfide. n Hydrogen sulfide + n Quinone <=> Polysulfide + n Hydroquinone (R10152, EC 1.8.5.4). Catalysed by sulfide:quinone oxidoreductase: LOY51_00045.
* Thiosulfate => Sulfite. Thiosulfate + Cyanide ion <=> Sulfite + Thiocyanate (R01931, EC 2.8.1.1). Catalysed by thiosulfate/3-mercaptopyruvate sulfurtransferase: LOY51_24335, LOY51_25545; thiosulfate sulfurtransferase: glpE (LOY51_02250).
* L-Homoserine => O-Succinyl-L-homoserine. Succinyl-CoA + L-Homoserine <=> CoA + O-Succinyl-L-homoserine (R01777, EC 2.3.1.46). Catalysed by homoserine O-acetyltransferase/O-succinyltransferase: LOY51_25435.
* Taurine => Sulfite. Taurine + 2-Oxoglutarate + Oxygen <=> Sulfite + Aminoacetaldehyde + Succinate + CO2 (R05320, EC 1.14.11.17). Catalysed by taurine dioxygenase: tauD (LOY51_25880).
* Alkanesulfonate => Sulfite. Alkanesulfonate + Reduced FMN + Oxygen <=> Aldehyde + FMN + Sulfite + H2O (R07210, EC 1.14.14.5). Catalysed by FMN reductase: ssuE (LOY51_01340); alkanesulfonate monooxygenase: ssuD (LOY51_01350), LOY51_11740, LOY51_11765, LOY51_11790.
* Methanesulfonic acid => Sulfite. Methanesulfonic acid + Reduced FMN + Oxygen <=> FMN + Sulfite + H2O + Formaldehyde (R10206, EC 1.14.14.34, 1.14.14.5). Catalysed by FMN reductase: ssuE; alkanesulfonate monooxygenase: ssuD, LOY51_11740, LOY51_11765, LOY51_11790.

Other genes on the map:
* LOY51_08655: sulfate ABC transporter substrate-binding protein [K02048]
* LOY51_01305: sulfate ABC transporter substrate-binding protein [K23163]
* cysT (LOY51_01310): sulfate ABC transporter permease subunit CysT [K02046]
* cysW (LOY51_01315): sulfate ABC transporter permease subunit CysW [K02047]
* LOY51_01320: sulfate ABC transporter ATP-binding protein [K02045; EC 7.3.2.3]
* tauA (LOY51_25865): taurine ABC transporter substrate-binding protein [K15551]
* tauC (LOY51_25875): taurine ABC transporter permease TauC [K15552]
* tauB (LOY51_25870): taurine ABC transporter ATP-binding subunit [K10831; EC 7.6.2.7]
* LOY51_01000: ABC transporter substrate-binding protein [K15553]
* LOY51_01035: ABC transporter substrate-binding protein [K15553]
* LOY51_01345: sulfonate ABC transporter substrate-binding protein [K15553]
* LOY51_11795: ABC transporter substrate-binding protein [K15553]
* LOY51_14495: aliphatic sulfonate ABC transporter substrate-binding protein [K15553]
* LOY51_26110: ABC transporter substrate-binding protein [K15553]
* LOY51_01005: ABC transporter permease [K15554]
* LOY51_01030: ABC transporter permease [K15554]
* ssuC (LOY51_01355): aliphatic sulfonate ABC transporter permease SsuC [K15554]
* LOY51_11685: ABC transporter permease [K15554]
* LOY51_11690: ABC transporter permease [K15554]
* LOY51_26100: ABC transporter permease [K15554]
* LOY51_01010: ABC transporter ATP-binding protein [K15555; EC 7.6.2.14]
* LOY51_01025: ABC transporter ATP-binding protein [K15555; EC 7.6.2.14]
* ssuB (LOY51_01360): aliphatic sulfonates ABC transporter ATP-binding protein [K15555; EC 7.6.2.14]
* LOY51_11680: ABC transporter ATP-binding protein [K15555; EC 7.6.2.14]
* LOY51_26105: ABC transporter ATP-binding protein [K15555; EC 7.6.2.14]

Name of this pathway: Sulfur metabolism - Pseudomonas sichuanensis
KEGG pathway psih00920
Class: Metabolism > Energy metabolism

Sulfur is an essential element for life and the metabolism of organic sulfur compounds plays an important role in the global sulfur cycle. Sulfur occurs in various oxidation states ranging from +6 in sulfate to -2 in sulfide (H2S). Sulfate reduction can occur in both an energy consuming assimilatory pathway and an energy producing dissimilatory pathway. The assimilatory pathway, which is found in a wide range of organisms, produces reduced sulfur compounds for the biosynthesis of S-containing amino acids and does not lead to direct excretion of sulfide. In the dissimilatory pathway, which is restricted to obligatory anaerobic bacterial and archaeal lineages, sulfate (or sulfur) is the terminal electron acceptor of the respiratory chain producing large quantities of inorganic sulfide. Both pathways start from the activation of sulfate by reaction with ATP to form adenylyl sulfate (APS). In the assimilatory pathway APS is converted to 3'-phosphoadenylyl sulfate (PAPS) and then reduced to sulfite, and sulfite is further reduced to sulfide by the assimilatory sulfite reductase. In the dissimilatory pathway APS is directly reduced to sulfite, and sulfite is further reduced to sulfide by the dissimilatory sulfite reductase. The capacity for oxidation of sulfur is quite widespread among bacteria and archaea, comprising phototrophs and chemolithoautotrophs. The SOX (sulfur-oxidation) system is a well-known sulfur oxidation pathway and is found in both photosynthetic and non-photosynthetic sulfur-oxidizing bacteria. Green sulfur bacteria and purple sulfur bacteria carry out anoxygenic photosynthesis with reduced sulfur compounds such as sulfide and elemental sulfur, as well as thiosulfate (in some species with the SOX system), as the electron donor for photoautotrophic growth. In some chemolithoautotrophic sulfur oxidizers (such as Thiobacillus denitrificans), it has been suggested that dissimilatory sulfur reduction enzymes operate in the reverse direction, forming a sulfur oxidation pathway from sulfite to APS and then to sulfate.

Modules complete in this genome:
* Cysteine biosynthesis, serine => cysteine (M00021)
* Assimilatory sulfate reduction, sulfate => H2S (M00176)
